# Phenylalanine metabolism - Kangiella aquimarina
KEGG pathway kam00360
Organism: Kangiella aquimarina (Prokaryotes > Bacteria > other Gammaproteobacteria > Kangiella)
Genes are placed on KEGG's reference pathway by orthology. The organism may not use every step.
Only part of this genome's gene assignments is listed here.
Class: Metabolism > Amino acid metabolism

[Reactions]
* 2-Hydroxy-2,4-pentadienoate => 4-Hydroxy-2-oxopentanoate. 2-Hydroxy-2,4-pentadienoate + H2O <=> 4-Hydroxy-2-oxopentanoate (R02601, EC 4.2.1.80). Catalysed by 2-keto-4-pentenoate hydratase: SR900_01195.
* Phenylpyruvate <=> L-Phenylalanine. L-Phenylalanine + 2-Oxoglutarate <=> Phenylpyruvate + L-Glutamate (R00694, EC 2.6.1.1, 2.6.1.9). Catalysed by aspartate aminotransferase: SR900_10115; histidinol-phosphate aminotransferase: hisC (SR900_10190), SR900_10370.
* Phenylpyruvate => 2-Hydroxyphenylacetate. Phenylpyruvate + Oxygen <=> 2-Hydroxyphenylacetate + CO2 (R01372, EC 1.13.11.27). Catalysed by 4-hydroxyphenylpyruvate dioxygenase: hppD (SR900_07115), hppD (SR900_08445).
* D-Phenylalanine <=> Phenylpyruvate. D-Phenylalanine + 2-Oxoglutarate <=> Phenylpyruvate + D-Glutamate (R01582, EC 2.6.1.21). Catalysed by D-alanine transaminase: SR900_00410.
* L-Phenylalanine => 2-Phenylacetamide. L-Phenylalanine + Oxygen <=> 2-Phenylacetamide + CO2 (R00698, EC 1.11.1.21). Catalysed by catalase-peroxidase: katG (SR900_01300), katG (SR900_01560).
* L-Phenylalanine => L-Tyrosine. Tetrahydrobiopterin + L-Phenylalanine + Oxygen <=> Dihydrobiopterin + L-Tyrosine + H2O (R01795, EC 1.14.16.1). Catalysed by phenylalanine-4-hydroxylase: phhA (SR900_07110), phhA (SR900_08455).
